Siroheme biosynthesis in Parasphingorhabdus halotolerans

Class: Porphyrin-containing compound metabolism. Proteins placed by automatic annotation (unreviewed entries).

Sub-pathway: sirohydrochlorin from precorrin-2
Step 1 of 1: precorrin-2 dehydrogenase (EC 1.3.1.76). Genes: HF685_09190 (A0A6H2DNA1)
  precorrin-2 + NAD(+) = sirohydrochlorin + NADH + 2 H(+) [RHEA:15613]

Not placed at a step:
Other members. Genes: cobA (HF685_03970, A0A6H2DK83)
